A KEGG organism pathway
Organism: Campylobacter blaseri (Prokaryotes > Bacteria > Campylobacterota > Campylobacter)
Genes are placed on KEGG's reference pathway by orthology. The organism may not use every step.

Genes
- recJ (CBLAS_0043): single-stranded DNA-specific exonuclease [K07462; EC 3.1.-.-]
- ssb (CBLAS_0637): single-stranded DNA binding protein [K03111]
- CBLAS_1414: single-stranded DNA-binding protein [K03111]
- recR (CBLAS_0492): recombination protein [K06187]
- recA (CBLAS_1683): recombinase [K03553]
- ruvA (CBLAS_0871): RuvABC resolvasome, subunit RuvA [K03550]
- ruvB (CBLAS_1056): RuvABC resolvasome, subunit RuvB [K03551; EC 5.6.2.4]
- ruvC (CBLAS_1857): RuvABC resolvasome, subunit RuvC [K01159; EC 3.1.21.10]
- recG (CBLAS_1211): ATP-dependent DNA helicase [K03655; EC 5.6.2.4]
- addA (CBLAS_1566): AddAB recombination complex, helicase AddA [K03582; EC 3.1.11.5]
- dnaE (CBLAS_0383): DNA polymerase III, alpha subunit [K02337; EC 2.7.7.7]
- dnaN (CBLAS_0002): DNA polymerase III, beta subunit [K02338; EC 2.7.7.7]
- dnaX (CBLAS_0281): DNA polymerase III, gamma and tau subunits [K02343; EC 2.7.7.7]
- holA (CBLAS_0639): DNA polymerase III, delta subunit [K02340; EC 2.7.7.7]
- holB (CBLAS_0653): DNA polymerase III, delta prime subunit [K02341; EC 2.7.7.7]
- dnaQ (CBLAS_0621): DNA polymerase III, epsilon subunit [K02342; EC 2.7.7.7]
- priA (CBLAS_1253): primosomal protein N' [K04066; EC 5.6.2.4]

This pathway is Homologous recombination - Campylobacter blaseri.
KEGG pathway cbla03440
Class: Genetic Information Processing > Replication and repair
